Organism: Marinicauda salina. Proteins placed by automatic annotation (unreviewed entries).

Sub-pathway: 1-deoxy-D-xylulose 5-phosphate from D-glyceraldehyde 3-phosphate and pyruvate
Step 1 of 1: 1-deoxy-D-xylulose-5-phosphate synthase (EC 2.2.1.7). Genes: dxs (DDZ18_09630, A0A2U2BSH7)
  D-glyceraldehyde 3-phosphate + pyruvate + H(+) = 1-deoxy-D-xylulose 5-phosphate + CO2 [RHEA:12605]

Pathway: 1-deoxy-D-xylulose 5-phosphate biosynthesis (metabolic intermediate biosynthesis) in Marinicauda salina.
